Clusters of the STRING functional association network
Organism: Citrus sinensis

Sugar/inositol transporter: A0A067D3Q9, A0A067D7J6, A0A067DAQ4, A0A067DEH0, A0A067DEX0, A0A067DFF2, A0A067DHD1, A0A067DIA6, A0A067DIG1, A0A067DIN7, A0A067DJI0, A0A067DMC1, A0A067DPU5, A0A067DQ50, A0A067DR26, A0A067DW23, A0A067E167, A0A067E221, A0A067E334, A0A067E3Q0, A0A067E425, A0A067E429, A0A067E729, A0A067E808, A0A067ECA7, A0A067EFH7, A0A067EGA9, A0A067EGU5, A0A067EI40, A0A067ESQ1, A0A067EV81, A0A067F6D8, A0A067FDI7, A0A067FGV3, A0A067FL05, A0A067FLW4, A0A067FTG0, A0A067G818, A0A067G878, A0A067GGW5, A0A067GGZ1, A0A067GH81, A0A067GJ06, A0A067GSP2, A0A067GVE5, A0A067GVT7, A0A067H070, A0A067H6I2, A0A067HA95, A0A067HHL5
Sugar/inositol transporter: A0A067D3Q9, A0A067D7J6, A0A067DAQ4, A0A067DEH0, A0A067DEX0, A0A067DHD1, A0A067DIA6, A0A067DIG1, A0A067DIN7, A0A067DJI0, A0A067DMC1, A0A067DPU5, A0A067DQ50, A0A067DR26, A0A067DW23, A0A067E167, A0A067E221, A0A067E334, A0A067E3Q0, A0A067E425, A0A067E429, A0A067E729, A0A067E808, A0A067ECA7, A0A067EFH7, A0A067EGA9, A0A067EGU5, A0A067EI40, A0A067ESQ1, A0A067EV81, A0A067F6D8, A0A067FDI7, A0A067FGV3, A0A067FLW4, A0A067FTG0, A0A067G878, A0A067GGZ1, A0A067GH81, A0A067GSP2, A0A067GVT7, A0A067H070, A0A067H6I2, A0A067HA95, A0A067HHL5
Sugar/inositol transporter: A0A067D3Q9, A0A067D7J6, A0A067DAQ4, A0A067DEH0, A0A067DEX0, A0A067DHD1, A0A067DIA6, A0A067DIG1, A0A067DIN7, A0A067DMC1, A0A067DPU5, A0A067DQ50, A0A067DR26, A0A067DW23, A0A067E334, A0A067E3Q0, A0A067E425, A0A067E429, A0A067E729, A0A067E808, A0A067ECA7, A0A067EFH7, A0A067EGA9, A0A067EGU5, A0A067ESQ1, A0A067EV81, A0A067F6D8, A0A067FGV3, A0A067FLW4, A0A067FTG0, A0A067G878, A0A067GH81, A0A067GSP2, A0A067GVT7, A0A067H070, A0A067H6I2, A0A067HHL5
Sugar/inositol transporter: A0A067D3Q9, A0A067D7J6, A0A067DAQ4, A0A067DEH0, A0A067DEX0, A0A067DHD1, A0A067DIA6, A0A067DIG1, A0A067DIN7, A0A067DMC1, A0A067DQ50, A0A067DR26, A0A067DW23, A0A067E334, A0A067E3Q0, A0A067E425, A0A067E429, A0A067E808, A0A067ECA7, A0A067EGU5, A0A067ESQ1, A0A067EV81, A0A067F6D8, A0A067FGV3, A0A067FLW4, A0A067FTG0, A0A067GH81, A0A067GSP2, A0A067GVT7, A0A067H070, A0A067H6I2, A0A067HHL5
Sugar/inositol transporter, and Carbohydrate:cation symporter activity: A0A067D7J6, A0A067DAQ4, A0A067DEH0, A0A067DIA6, A0A067DIG1, A0A067DIN7, A0A067DMC1, A0A067DQ50, A0A067DR26, A0A067DW23, A0A067E334, A0A067E425, A0A067E429, A0A067E808, A0A067ECA7, A0A067EGU5, A0A067EV81, A0A067F6D8, A0A067FLW4, A0A067FTG0, A0A067H070, A0A067H6I2, A0A067HHL5
Sugar/inositol transporter, and Carbohydrate:cation symporter activity: A0A067D7J6, A0A067DAQ4, A0A067DEH0, A0A067DIA6, A0A067DIG1, A0A067DIN7, A0A067DMC1, A0A067E425, A0A067E429, A0A067E808, A0A067EGU5, A0A067EV81, A0A067F6D8, A0A067FLW4, A0A067FTG0, A0A067H070, A0A067H6I2
Sugar/inositol transporter, and Carbohydrate:cation symporter activity: A0A067D7J6, A0A067DIG1, A0A067DIN7, A0A067DMC1, A0A067E425, A0A067E808, A0A067EV81, A0A067F6D8, A0A067FTG0, A0A067H6I2
Mixed, incl. Myo-inositol transport, and Carbohydrate:cation symporter activity: A0A067DIG1, A0A067DIN7, A0A067E808, A0A067F6D8, A0A067H6I2
Sugar/inositol transporter: A0A067DAQ4, A0A067DEH0, A0A067DIA6, A0A067E429, A0A067EGU5, A0A067FLW4, A0A067H070
Hexose transmembrane transporter activity, and Myo-inositol transport: A0A067DEX0, A0A067ESQ1, A0A067FGV3, A0A067GSP2, A0A067GVT7
Mixed, incl. Organic solute transporter subunit alpha/Transmembrane protein 184, and Glycolipid transfer protein (GLTP): A0A067D225, A0A067DGU5, A0A067DPH8, A0A067FV24, A0A067G3C4, A0A067GEJ0, A0A067H7U1
Mixed, incl. Nicotinate transport, and Inorganic phosphate transmembrane transporter activity: A0A067D2L3, A0A067D4R0, A0A067D8M3, A0A067DBP8, A0A067DER2, A0A067DGB5, A0A067DH51, A0A067DJY3, A0A067DLF9, A0A067DNQ8, A0A067DQH9, A0A067DSE2, A0A067DSX8, A0A067DUS0, A0A067E3F8, A0A067E8U3, A0A067EG57, A0A067F291, A0A067F2F3, A0A067F2M7, A0A067F319, A0A067F6J9, A0A067F8B6, A0A067FAK0, A0A067FE74, A0A067FGW3, A0A067FTL5, A0A067FV35, A0A067FWI3, A0A067FXA3, A0A067FYY1, A0A067FZI1, A0A067G1A0, A0A067G1A5, A0A067G1B4, A0A067G4S1, A0A067G4U0, A0A067GD11, A0A067GDF2, A0A067GG37, A0A067GIG9, A0A067GNK2, A0A067GRR1, A0A067GUD8, A0A067GZT6, A0A067H1L8, A0A067H3N2, A0A067H5P1
Mixed, incl. Nicotinate transport, and Inorganic phosphate transmembrane transporter activity: A0A067D2L3, A0A067D4R0, A0A067DER2, A0A067DGB5, A0A067DLF9, A0A067DQH9, A0A067DSE2, A0A067DSX8, A0A067DUS0, A0A067E3F8, A0A067E8U3, A0A067EG57, A0A067F291, A0A067F2F3, A0A067F2M7, A0A067F319, A0A067F6J9, A0A067F8B6, A0A067FAK0, A0A067FE74, A0A067FGW3, A0A067FTL5, A0A067FV35, A0A067FWI3, A0A067FXA3, A0A067FYY1, A0A067FZI1, A0A067G1A0, A0A067G1A5, A0A067G1B4, A0A067G4S1, A0A067G4U0, A0A067GD11, A0A067GDF2, A0A067GG37, A0A067GIG9, A0A067GNK2, A0A067GRR1, A0A067GUD8, A0A067GZT6, A0A067H1L8, A0A067H3N2, A0A067H5P1
Mixed, incl. Nicotinate transport, and Inorganic phosphate transmembrane transporter activity: A0A067D4R0, A0A067DER2, A0A067DLF9, A0A067DSX8, A0A067DUS0, A0A067E3F8, A0A067EG57, A0A067F291, A0A067F2F3, A0A067F2M7, A0A067F319, A0A067F6J9, A0A067F8B6, A0A067FAK0, A0A067FE74, A0A067FGW3, A0A067FTL5, A0A067FV35, A0A067FWI3, A0A067FXA3, A0A067FYY1, A0A067FZI1, A0A067G1A0, A0A067G1A5, A0A067G1B4, A0A067G4S1, A0A067G4U0, A0A067GD11, A0A067GDF2, A0A067GG37, A0A067GIG9, A0A067GNK2, A0A067GRR1, A0A067GUD8, A0A067GZT6, A0A067H1L8, A0A067H3N2, A0A067H5P1
Mixed, incl. Inorganic phosphate transmembrane transporter activity, and SPX domain-containing protein: A0A067DLF9, A0A067DSX8, A0A067E3F8, A0A067EG57, A0A067F2M7, A0A067F6J9, A0A067F8B6, A0A067FGW3, A0A067FTL5, A0A067FWI3, A0A067FXA3, A0A067FYY1, A0A067FZI1, A0A067G4U0, A0A067GNK2, A0A067GRR1, A0A067GUD8, A0A067GZT6, A0A067H1L8, A0A067H3N2, A0A067H5P1
Organic anion transporters, and Phosphate transporter: A0A067DSX8, A0A067F8B6, A0A067FTL5, A0A067FYY1, A0A067FZI1, A0A067G4U0, A0A067GRR1, A0A067GUD8, A0A067GZT6, A0A067H3N2, A0A067H5P1
Phosphate transporter, and Organic anion transporters: A0A067DSX8, A0A067GRR1, A0A067GUD8, A0A067GZT6, A0A067H3N2
Mixed, incl. SPX domain-containing protein, and EXS family: A0A067DLF9, A0A067E3F8, A0A067EG57, A0A067F2M7, A0A067FGW3, A0A067GNK2, A0A067H1L8
Nicotinate transport, and Phosphate permease: A0A067D4R0, A0A067DER2, A0A067DUS0, A0A067F291, A0A067F2F3, A0A067F319, A0A067FAK0, A0A067FE74, A0A067FV35, A0A067G1A0, A0A067G1A5, A0A067G1B4, A0A067G4S1, A0A067GD11, A0A067GDF2, A0A067GG37, A0A067GIG9
Nicotinate transport, and Phosphate permease: A0A067D4R0, A0A067DER2, A0A067F291, A0A067F2F3, A0A067F319, A0A067FAK0, A0A067FE74, A0A067G1A0, A0A067G1A5, A0A067G4S1, A0A067GD11, A0A067GDF2
Phosphate permease, and Nicotinate transport: A0A067DER2, A0A067F319, A0A067FAK0, A0A067FE74, A0A067GD11, A0A067GDF2
Mostly uncharacterized, incl. Surfactant metabolism, and Phosphate bond hydrolysis by NUDT proteins: A0A067D576, A0A067DA73, A0A067DBI6, A0A067DBY7, A0A067DF18, A0A067DLU4, A0A067DT37, A0A067DT78, A0A067DTJ2, A0A067DTJ9, A0A067DXB4, A0A067DXH4, A0A067DYK1, A0A067DZX1, A0A067E0S7, A0A067E312, A0A067E4V3, A0A067E5I5, A0A067E5P8, A0A067EAY7, A0A067EBF1, A0A067EC61, A0A067ED13, A0A067EEW8, A0A067EG70, A0A067EHN6, A0A067ETM0, A0A067EW68, A0A067EXE8, A0A067F1A7, A0A067F1R2, A0A067F4J1, A0A067F6H9, A0A067F8R0, A0A067F9G8, A0A067FAD0, A0A067FB89, A0A067FBS3, A0A067FK21, A0A067FKR6, A0A067FKS8, A0A067G3K7, A0A067G505, A0A067G8K7, A0A067GBV7, A0A067GBV9, A0A067GDL1, A0A067GW16, A0A067GYN4, A0A067H1E6, A0A067H885
Mixed, incl. Surfactant metabolism, and Phosphate bond hydrolysis by NUDT proteins: A0A067DBI6, A0A067DBY7, A0A067DT78, A0A067DTJ2, A0A067DTJ9, A0A067DXH4, A0A067DYK1, A0A067DZX1, A0A067E0S7, A0A067E4V3, A0A067E5I5, A0A067EBF1, A0A067EC61, A0A067ED13, A0A067EEW8, A0A067EHN6, A0A067ETM0, A0A067EW68, A0A067EXE8, A0A067F1A7, A0A067F1R2, A0A067F4J1, A0A067F6H9, A0A067F8R0, A0A067F9G8, A0A067FAD0, A0A067FB89, A0A067FK21, A0A067FKR6, A0A067FKS8, A0A067G3K7, A0A067G505, A0A067GBV7, A0A067GBV9, A0A067GDL1, A0A067GW16, A0A067H1E6
Mixed, incl. Surfactant metabolism, and Phosphate bond hydrolysis by NUDT proteins: A0A067DBI6, A0A067DT78, A0A067DTJ2, A0A067DTJ9, A0A067DYK1, A0A067DZX1, A0A067E0S7, A0A067E4V3, A0A067EBF1, A0A067EC61, A0A067ED13, A0A067EHN6, A0A067ETM0, A0A067EXE8, A0A067F1A7, A0A067F1R2, A0A067F4J1, A0A067F6H9, A0A067F8R0, A0A067F9G8, A0A067FAD0, A0A067FB89, A0A067FK21, A0A067FKR6, A0A067FKS8, A0A067G3K7, A0A067G505, A0A067GBV7, A0A067GBV9, A0A067GDL1, A0A067GW16, A0A067H1E6
Mixed, incl. Surfactant metabolism, and Probable O-methyltransferase UstE-like: A0A067DT78, A0A067DTJ9, A0A067DYK1, A0A067DZX1, A0A067E0S7, A0A067E4V3, A0A067EBF1, A0A067EC61, A0A067ED13, A0A067EHN6, A0A067ETM0, A0A067F1A7, A0A067F4J1, A0A067F8R0, A0A067F9G8, A0A067FAD0, A0A067FK21, A0A067FKR6, A0A067FKS8, A0A067G3K7, A0A067GBV7, A0A067GBV9, A0A067GDL1, A0A067GW16, A0A067H1E6
Surfactant metabolism, and GDP-mannose hydrolase activity: A0A067DZX1, A0A067EBF1, A0A067EC61, A0A067ETM0, A0A067F4J1, A0A067F8R0, A0A067G3K7, A0A067GBV7, A0A067GW16, A0A067H1E6
GDP-mannose hydrolase activity, and Surfactant metabolism: A0A067DZX1, A0A067EBF1, A0A067F4J1, A0A067GBV7, A0A067H1E6
Mixed, incl. Protein PHYTOCHROME KINASE SUBSTRATE, and Synaptotagmin, plant: A0A067DT78, A0A067DTJ9, A0A067DYK1, A0A067E0S7, A0A067E4V3, A0A067ED13, A0A067EHN6, A0A067F1A7, A0A067F9G8, A0A067FAD0, A0A067GBV9, A0A067GDL1
Mixed, incl. SecE superfamily, and Thioredoxin-like fold: A0A067E7S6, A0A067FL52, A0A067FWQ6, A0A067GZC4, A0A067H473, A0A067H792
Synaptotagmin, plant, and Protein BREVIS RADIX-like: A0A067DT78, A0A067E4V3, A0A067EHN6, A0A067F9G8, A0A067GDL1
Phosphate bond hydrolysis by NUDT proteins, and AFG1-like ATPase: A0A067DBI6, A0A067DTJ2, A0A067EXE8, A0A067F1R2, A0A067F6H9, A0A067FB89, A0A067G505
Zinc finger, AN1-type, and HNH nuclease: A0A067DBY7, A0A067DXH4, A0A067E5I5, A0A067EEW8, A0A067EW68
Mixed, incl. Potato inhibitor I family, and Pla a 1-like: A0A067D576, A0A067DA73, A0A067DF18, A0A067DLU4, A0A067DT37, A0A067DXB4, A0A067E312, A0A067E5P8, A0A067EAY7, A0A067EG70, A0A067FBS3, A0A067G8K7, A0A067GYN4, A0A067H885
Organ specific protein, and BURP domain-containing protein: A0A067DF18, A0A067DLU4, A0A067DXB4, A0A067E5P8, A0A067FBS3
Pla a 1-like, and Phylloplanin-like: A0A067D576, A0A067DT37, A0A067G8K7, A0A067GYN4, A0A067H885
Arsenite methyltransferase-like, and Flavin-binding monooxygenase-like: A0A067D9A2, A0A067DMU8, A0A067DNT5, A0A067DNZ3, A0A067EFX7, A0A067EFY5, A0A067EG84, A0A067EGQ1, A0A067EHI4, A0A067EJN1, A0A067ESA7, A0A067ESB3, A0A067ET57, A0A067GDX4, A0A067GSD9
Arsenite methyltransferase-like, and FAD dependent oxidoreductase: A0A067D9A2, A0A067DMU8, A0A067DNT5, A0A067EFX7, A0A067EFY5, A0A067EG84, A0A067ESB3, A0A067ET57, A0A067GDX4, A0A067GSD9
Mycolic acid cyclopropane synthase, and Mycolic acid cyclopropane synthetase: A0A067DNT5, A0A067EFX7, A0A067EFY5, A0A067ET57, A0A067GSD9
Mixed, incl. LIM domain, and RNA-binding protein ZFP36-like: A0A067D355, A0A067D4T0, A0A067DCH3, A0A067DGT0, A0A067DKZ7, A0A067DLE8, A0A067DNJ9, A0A067E245, A0A067E2C0, A0A067EQK9, A0A067EZQ2, A0A067F8M6, A0A067FAA8, A0A067G1C6, A0A067G8X8, A0A067GDY1, A0A067H270, A0A067HFY5
Mixed, incl. Transcription factor IBH1-like, bHLH domain, and RNA-binding protein ZFP36-like: A0A067DGT0, A0A067DLE8, A0A067DNJ9, A0A067E245, A0A067E2C0, A0A067F8M6, A0A067FAA8, A0A067G8X8, A0A067GDY1, A0A067HFY5
